Malonyl-CoA biosynthesis in Aestuariibaculum sediminum

Class: Lipid metabolism. Proteins placed by automatic annotation (unreviewed entries).

Sub-pathway: malonyl-CoA from acetyl-CoA
Step 1 of 1: biotin carboxylase (EC 6.3.4.14). Genes: accC (ICJ83_04200, A0A8J6U719)
  N(6)-biotinyl-L-lysyl-[protein] + hydrogencarbonate + ATP = N(6)-carboxybiotinyl-L-lysyl-[protein] + ADP + phosphate + H(+) [RHEA:13501]
Step 1 of 1: acetyl-CoA carboxytransferase (EC 2.1.3.15). Genes: accD (ICJ83_09930, A0A8J6Q2P5), accA (ICJ83_07740, A0A8J6UG85)
  N(6)-carboxybiotinyl-L-lysyl-[protein] + acetyl-CoA = N(6)-biotinyl-L-lysyl-[protein] + malonyl-CoA [RHEA:54728]
